Organism: Pseudaminobacter salicylatoxidans. Proteins placed by automatic annotation (unreviewed entries).

Sub-pathway: iminoaspartate from L-aspartate (oxidase route)
Step 1 of 1: L-aspartate oxidase (EC 1.4.3.16). Genes: C7441_101175 (A0A316C909)
  L-aspartate + O2 = iminosuccinate + H2O2 [RHEA:25876]

Sub-pathway: nicotinate D-ribonucleotide from nicotinate
Step 1 of 1: nicotinate phosphoribosyltransferase (EC 6.3.4.21). Genes: pncB (C7441_1269, A0A316BLE4)
  5-phospho-alpha-D-ribose 1-diphosphate + nicotinate + ATP + H2O = nicotinate beta-D-ribonucleotide + ADP + phosphate + diphosphate [RHEA:36163]

Sub-pathway: quinolinate from L-kynurenine
Step 2 of 3: kynureninase (EC 3.7.1.3). Genes: kynU (C7441_111121, A0A316C0I4)
  3-hydroxy-L-kynurenine + H2O = 3-hydroxyanthranilate + L-alanine + H(+) [RHEA:25143]
  L-kynurenine + H2O = anthranilate + L-alanine + H(+) [RHEA:16813]

Sub-pathway: quinolinate from iminoaspartate
Step 1 of 1: quinolinate synthase (EC 2.5.1.72). Genes: nadA (C7441_101176, A0A316CB38)
  iminosuccinate + dihydroxyacetone phosphate = quinolinate + phosphate + 2 H2O + H(+) [RHEA:25888]

Sub-pathway: nicotinate D-ribonucleotide from quinolinate
Step 1 of 1: nicotinate-nucleotide diphosphorylase (carboxylating) (EC 2.4.2.19). Genes: C7441_101174 (A0A316CW25)
  nicotinate beta-D-ribonucleotide + CO2 + diphosphate = quinolinate + 5-phospho-alpha-D-ribose 1-diphosphate + 2 H(+) [RHEA:12733]

Sub-pathway: deamido-NAD(+) from nicotinate D-ribonucleotide
Step 1 of 1: nicotinate-nucleotide adenylyltransferase (EC 2.7.7.18). Genes: nadD (C7441_104263, A0A316C5F9)
  nicotinate beta-D-ribonucleotide + ATP + H(+) = deamido-NAD(+) + diphosphate [RHEA:22860]

Sub-pathway: NAD(+) from deamido-NAD(+) (L-Gln route)
Step 1 of 1: NAD(+) synthase (glutamine-hydrolyzing) (EC 6.3.5.1). Genes: nadE (C7441_102421, A0A316C8A1)
  deamido-NAD(+) + L-glutamine + ATP + H2O = L-glutamate + AMP + diphosphate + NAD(+) + H(+) [RHEA:24384]

Sub-pathway: NAD(+) from deamido-NAD(+) (ammonia route)
Step 1 of 1: NAD(+) synthase (EC 6.3.1.5). Genes: nadE (C7441_10172, A0A316CAI9)
  deamido-NAD(+) + NH4(+) + ATP = AMP + diphosphate + NAD(+) + H(+) [RHEA:21188]

Pathway: NAD(+) biosynthesis (cofactor biosynthesis) in Pseudaminobacter salicylatoxidans.
